EMBL GEMs Hydrocarboniphaga effusa AP103, a genome-scale metabolic model of Hydrocarboniphaga effusa AP103: subsystems with one or two reactions
The model file names no subsystems; reactions are grouped by the subsystem or pathway that their identifiers have in BiGG, VMH, KEGG or MetaCyc, so a group may be only a fragment of its pathway.

1. 3-oxoadipyl-CoA thiolase, EC 2.3.1.174
   CoA + 3-Oxoadipyl-CoA → Acetyl-CoA + Succinyl-CoA  (cytosol)
   Genes: WP_007184257.1 or WP_007184696.1
Subsystem: Benzoate degradation

1. 4-Aminobutyraldehyde:NAD+ oxidoreductase, EC 1.2.1.3
   4-Aminobutanal + H2O + NADP+ → 4-Aminobutanoate + 2 H+ + NADPH  (cytosol)
   Genes: WP_007184417.1
Subsystem: Urea cycle and metabolism of amino groups

1. Acetyl-CoA synthase (propionate), EC 6.2.1.17
   ATP + CoA + Propionate (n-C3:0) → AMP + Propanoyl-CoA + Diphosphate  (cytosol)
   Genes: WP_007183771.1 or WP_007186289.1
2. (S)-Methylmalonate semialdehyde:NAD+ oxidoreductase (CoA-propanoylating), EC 1.2.1.27
   CoA + NAD+ + (S)-Methylmalonate semialdehyde → CO2 + NADH + Propanoyl-CoA  (cytosol)
   Genes: WP_007185485.1 or WP_040453316.1
Subsystem: Propanoate metabolism

1. Deoxycytidine kinase, EC 2.7.1.145, 2.7.1.213, 2.7.1.74
   ATP + Deoxycytidine → ADP + DCMP + H+  (cytosol)
2. Uricase, EC 1.7.3.3
   2 H2O + O2 + Urate → Allantoin + CO2 + Hydrogen peroxide  (cytosol)
Subsystem: Nucleotides and nucleic acids

1. Adenylate kinase (Inorganic triphosphate), EC 2.7.4.3
   AMP + Inorganic triphosphate ⇌ ADP + Diphosphate  (cytosol)
   Genes: WP_007183726.1
2. 5-Methylcytosine aminohydrolase, EC 3.5.4.1
   H+ + H2O + 5-Methylcytosine ⇌ Ammonium + Thymine  (cytosol)
   Genes: WP_007185980.1
Subsystem: Nucleotide Metabolism

1. Adenylate kinase (d form)
   DAMP + DATP ⇌ 2 DADP  (cytosol)
   Genes: WP_007183726.1
2. Sulfate adenylyltransferase, EC 2.7.7.4
   ATP + H+ + Sulfate → Adenosine 5'-phosphosulfate + Diphosphate  (cytosol)
   Genes: WP_007186679.1
Subsystem: Nucleotides

1. Adenosine kinase
   Adenosine + GTP → AMP + GDP + H+  (cytosol)
   Genes: WP_040452841.1
2. Adenosine kinase
   Adenosine + DGTP → AMP + DGDP + H+  (cytosol)
   Genes: WP_040452841.1
Subsystem: Purine synthesis

1. 4 amino 5 hydroxymethyl 2 methylpyrimidine synthetase
   5-amino-1-(5-phospho-D-ribosyl)imidazole + H2O → 4-Amino-5-hydroxymethyl-2-methylpyrimidine + Glycolaldehyde + 0.5 O2 + Phosphate  (cytosol)
Subsystem: Coenzymes and prosthetic groups

1. Phosphoribosylaminoimidazole carboxylase, EC 4.1.1.21
   5-amino-1-(5-phospho-D-ribosyl)imidazole + CO2 ⇌ 5-amino-1-(5-phospho-D-ribosyl)imidazole-4-carboxylate + H+  (cytosol)
   Genes: WP_007184913.1 and WP_040453279.1
Subsystem: IMP Biosynthesis

1. D-alanine transaminase, EC 2.6.1.21
   2-Oxoglutarate + D-Alanine ⇌ D-Glutamate + Pyruvate  (cytosol)
   Genes: WP_007186890.1
Subsystem: Stickland Reaction

1. Alcohol dehydrogenase  glycerol  NADP, EC 1.1.1.72
   D-Glyceraldehyde + H+ + NADPH → Glycerol + NADP+  (cytosol)
   Genes: WP_007184207.1
2. D-Glyceraldehyde dehydrogenase, EC 1.2.1.3
   D-Glyceraldehyde + H2O + NAD+ → (R)-Glycerate + 2 H+ + NADH  (cytosol)
   Genes: WP_007184417.1 or WP_007184695.1 or WP_007184810.1
Subsystem: Glycerolipid metabolism

1. Peroxidase (multiple substrates), EC 1.11.1.7
   Hydrogen peroxide + Methanol → Formaldehyde + 2 H2O  (cytosol)
   Genes: WP_007184926.1
2. Aldehyde dehydrogenase  formaldehyde  NAD, EC 1.2.1.46
   Formaldehyde + H2O + NAD+ → Formate + 2 H+ + NADH  (cytosol)
   Genes: WP_007184250.1 or WP_007184695.1 or WP_007184810.1
Subsystem: Redox Metabolism

1. Aminoacetaldehyde oxidation
   Aminoacetaldehyde + H2O + NAD+ → Glycine + 2 H+ + NADH  (cytosol)
   Genes: WP_007184417.1
2. Sulfite reductase (NADPH2), EC 1.8.1.2
   5 H+ + 3 NADPH + Sulfite → 3 H2O + Hydrogen sulfide + 3 NADP+  (cytosol)
   Genes: WP_007186124.1 and WP_040454491.1
Subsystem: Sulfur metabolism

1. B alanine pyruvate aminotransferase, EC 2.6.1.18
   Beta-Alanine + Pyruvate ⇌ L-Alanine + Malonate semialdehyde  (cytosol)
Subsystem: beta-Alanine metabolism

1. Betaine-aldehyde dehydrogenase, EC 1.2.1.8
   Betaine aldehyde + H2O + NADP+ → Glycine betaine + 2 H+ + NADPH  (cytosol)
   Genes: WP_007183907.1
2. CHOLINE-SULFATASE-RXN, EC 3.1.6.6
   H2O + Choline sulfate → Choline + H+ + Sulfate  (cytosol)
   Genes: WP_007183687.1
Subsystem: Alternate Carbon and Nitrogen source, Amines and Polyamines Metabolism

1. Beta-glucosidase, EC 3.2.1.74
   H2O + Cellobiose → 2 D-Glucose  (cytosol)
   Genes: WP_007187365.1
Subsystem: Starch and sucrose metabolism

1. Choline sulfate ABC transporter
   ATP [cytosol] + H2O [cytosol] + Choline sulfate [periplasm] → ADP [cytosol] + H+ [cytosol] + Phosphate [cytosol] + Choline sulfate [cytosol]
2. Urea transport via ABC system (periplasm)
   ATP [cytosol] + H2O [cytosol] + Urea [periplasm] → ADP [cytosol] + H+ [cytosol] + Phosphate [cytosol] + Urea [cytosol]
   Genes: WP_007183987.1 and WP_007183988.1 and WP_007183989.1 and WP_040453583.1 and WP_083844430.1
Subsystem: Transport, ABC system

1. Deoxyadenosine kinase, EC 2.7.1.76
   ATP + Deoxyadenosine → ADP + DAMP + H+  (cytosol)
2. Deoxyguanosine kinase, EC 2.7.1.113, 2.7.1.145, 2.7.1.74
   ATP + Deoxyguanosine → ADP + DGMP + H+  (cytosol)
Subsystem: Purine metabolism

1. 1,2-Dihydroxy-1,2-dihydrophenylacetyl-CoA Hydratase/Isomerase/Ketothiolase complex
   CoA + 2 H2O + 1,2-Dihydroxy-1,2-dihydrophenylacetyl-CoA → (3S)-3-Hydroxyadipyl-CoA + Acetyl-CoA + H+ + H2  (cytosol)
   Genes: WP_007184696.1 and WP_007184700.1 and WP_007184701.1
Subsystem: Phenylacetyl-CoA pathway

1. GTP cyclohydrolase II
   GTP + 3 H2O → Formate + 2 H+ + Diphosphate + 2 5 Diamino 6 hydroxy 4 5 phosphoribosylamino pyrimidine  (cytosol)
   Genes: WP_007186001.1 or WP_040455582.1
2. Diaminohydroxyphosphoribosylaminopyrimidine deaminase
   H+ + H2O + 2 5 Diamino 6 hydroxy 4 5 phosphoribosylamino pyrimidine → 5-Amino-6-(5'-phosphoribosylamino)uracil + Ammonium  (cytosol)
Subsystem: Riboflavin metabolism

1. D Fructose 1 phosphate D glyceraldehyde 3 phosphate lyase, EC 4.1.2.13
   D-Fructose 1-phosphate ⇌ Dihydroxyacetone phosphate + D-Glyceraldehyde  (cytosol)
   Genes: WP_007186396.1
2. D sorbitol dehydrogenase  D fructose producing, EC 1.1.1.15
   NAD+ + D-Sorbitol → D-Fructose + H+ + NADH  (cytosol)
Subsystem: Fructose and mannose metabolism

1. Formate dehydrogenase, EC 1.2.1.2
   Formate + NAD+ → CO2 + NADH  (cytosol)
   Genes: (WP_007186411.1 and WP_007187050.1) or (WP_007186408.1 and WP_007186410.1 and WP_007186412.1 and WP_040454918.1)
Subsystem: Methane metabolism

1. Ferredoxin---NADP+ reductase, EC 1.18.1.2
   H+ + NADP+ + 2 Reduced ferredoxin ⇌ NADPH + 2 Oxidized ferredoxin  (cytosol)
Subsystem: Photosynthesis

1. Glycerol-3-phosphate dehydrogenase (FAD), EC 1.1.99.5
   FAD + Glycerol 3-phosphate → Dihydroxyacetone phosphate + FADH2  (cytosol)
   Genes: WP_007185555.1
2. 3-oxoacid CoA-transferase (Succinyl-CoA: acetoacetate), EC 2.8.3.5
   Acetoacetate + Succinyl-CoA → Acetoacetyl-CoA + Succinate  (cytosol)
   Genes: WP_007183795.1 or WP_007183796.1 or WP_007185492.1 or (WP_007183795.1 and WP_007183796.1) or (WP_007185427.1 and WP_007185428.1) or (WP_007185428.1 and WP_007187190.1)
Subsystem: Central Metabolism

1. Glycolate dehydrogenase (NAD), EC 1.1.1.79
   Glyoxylate + H+ + NADH → Glycolate + NAD+  (cytosol)
   Genes: WP_007186179.1
2. Glycolate dehydrogenase (NADP), EC 1.1.1.79
   Glyoxylate + H+ + NADPH → Glycolate + NADP+  (cytosol)
   Genes: WP_007186179.1
Subsystem: Glyoxylate Metabolism

1. Glyoxalase I; Ni-dependent, EC 4.4.1.5
   (R)-S-Lactoylglutathione ⇌ Reduced glutathione + Methylglyoxal  (cytosol)
   Genes: WP_007183731.1
2. Phosphoribulokinase, EC 2.7.1.19
   ATP + D-Ribulose 5-phosphate → ADP + H+ + D-Ribulose 1,5-bisphosphate  (cytosol)
   Genes: WP_007185396.1
Subsystem: Calvin cycle/Pentose phosphate pathway

1. Glutathione peridoxase, EC 1.11.1.9
   2 Reduced glutathione + Hydrogen peroxide → Oxidized glutathione + 2 H2O  (cytosol)
   Genes: WP_007183262.1
2. 5-Oxoproline amidohydrolase (ATP-hydrolysing) (ir), EC 3.5.2.9
   ATP + 2 H2O + 5-Oxoproline → ADP + L-Glutamate + H+ + Phosphate  (cytosol)
   Genes: WP_007183627.1 or WP_007183628.1
Subsystem: Glutathione metabolism

1. Isocitrate dehydrogenase (NAD), EC 1.1.1.41
   Isocitrate + NAD+ ⇌ 2-Oxoglutarate + CO2 + NADH  (cytosol)
   Genes: WP_007186281.1
Subsystem: Citrate cycle (TCA cycle)

1. Potassium transport out via proton antiport
   Potassium [cytosol] + H+ [extracellular space] → H+ [cytosol] + Potassium [extracellular space]
   Genes: WP_007187328.1 or WP_007187330.1 or WP_007187332.1
Subsystem: Channel-type facilitator

1. Methylmalonate-semialdehyde dehydrogenase (propanol), EC 1.2.1.87
   CoA + NAD+ + Propanal ⇌ H+ + NADH + Propanoyl-CoA  (cytosol)
   Genes: WP_007185485.1
Subsystem: 1 2 Propanediol Catabolism

1. Methylmalonate-semialdehyde dehydrogenase (malonic semialdehyde), EC 1.2.1.27
   CoA + Malonate semialdehyde + NAD+ → Acetyl-CoA + CO2 + NADH  (cytosol)
   Genes: WP_007185485.1
Subsystem: Inositol Metabolism

1. NADH dehydrogenase  Menaquinone 7  no proton
   H+ + NADH + Menaquinone 7 → NAD+ + Menaquinol 7  (cytosol)
   Genes: WP_007184500.1
2. Nitrate reductase
   2 H+ [cytosol] + Nitrate [cytosol] + Menaquinol 7 [cytosol] → H2O [cytosol] + Nitrite [cytosol] + 2 H+ [extracellular space] + Menaquinone 7 [cytosol]
Subsystem: Membrane bioenergetics

1. Ammomnium proton dissociation
   H+ + Ammonia ⇌ Ammonium  (cytosol)
   Genes: none (spontaneous)
Subsystem: Other

1. Nucleoside-triphosphatase (ATP), EC 3.6.4.9
   ATP + H2O → ADP + H+ + Phosphate  (cytosol)
   Genes: WP_007183232.1 or WP_007183356.1 or WP_007183385.1
2. ATP maintenance requirement, EC 3.6.1.15, 3.6.1.3, 3.6.1.5
   ATP + H2O → ADP + H+ + Phosphate  (cytosol)
   Genes: none (spontaneous)
Subsystem: Biomass and maintenance functions

1. Pyruvate dehydrogenase (lipoamide), EC 1.2.4.1
   H+ + Pyruvate + Lipoamide → CO2 + S-Acetyldihydrolipoamide  (cytosol)
   Genes: WP_040453393.1
2. Pyruvate dehydrogenase (dihydrolipoamide) reversible, EC 2.3.1.12
   CoA + S-Acetyldihydrolipoamide ⇌ Acetyl-CoA + Dihydrolipoamide  (cytosol)
   Genes: WP_007183215.1 or WP_007185189.1
Subsystem: Gluconeogenesis

1. Phenylacetyl-CoA oxygenase/reductase
   H2 + O2 + Phenylacetyl-CoA → 1,2-Dihydroxy-1,2-dihydrophenylacetyl-CoA  (cytosol)
   Genes: WP_007184703.1 and WP_007184705.1 and WP_007184706.1 and WP_007184707.1 and WP_040453225.1
Subsystem: Phenylalanine metabolism

1. Polyphosphate kinase
   ATP + Diphosphate → ADP + Inorganic triphosphate  (cytosol)
   Genes: WP_007184384.1 or WP_040453842.1
2. Polyphosphate kinase
   ATP + Phosphate → ADP + Diphosphate  (cytosol)
   Genes: WP_007184384.1
Subsystem: Respiration

1. 3-phenylpropionate transport via proton symport, reversible
   H+ [extracellular space] + Phenylpropanoate [extracellular space] ⇌ H+ [cytosol] + Phenylpropanoate [cytosol]
Subsystem: Putative Transporters

1. Pyridoxine oxidase, EC 1.4.3.5
   O2 + Pyridoxine → Hydrogen peroxide + Pyridoxal  (cytosol)
   Genes: WP_007185452.1
Subsystem: Vitamin B6 metabolism

1. Pyridoxal oxidase, EC 1.4.3.5
   2 Hydrogen peroxide + Pyridoxamine → 2 H2O + Ammonium + 0.5 O2 + Pyridoxal  (cytosol)
   Genes: WP_007185452.1
Subsystem: Pyridoxine Metabolism

1. Raffinose hydrolase, EC 3.2.1.26
   H2O + Raffinose → D-Fructose + Melibiose  (periplasm)
Subsystem: Alternate Carbon source

1. Ribulose-bisphosphate carboxylase, EC 4.1.1.39
   O2 + D-Ribulose 1,5-bisphosphate → 2-Phosphoglycolate + 3-Phospho-D-glycerate + 2 H+  (cytosol)
Subsystem: Carbon fixation

1. D sorbitol transport in via proton symport
   H+ [extracellular space] + D-Sorbitol [extracellular space] → H+ [cytosol] + D-Sorbitol [cytosol]
   Genes: WP_007186260.1
Subsystem: Secondary transporters

1. Serine-pyruvate aminotransferase, EC 2.6.1.51
   Pyruvate + L-Serine ⇌ L-Alanine + Hydroxypyruvate  (cytosol)
Subsystem: Alanine, aspartate and glutamate metabolism

1. Succinyl-coA reductase (NADPH), EC 1.2.1.76
   H+ + NADPH + Succinyl-CoA ⇌ CoA + NADP+ + Succinic semialdehyde  (cytosol)
   Genes: WP_007185498.1
Subsystem: Oxidoreduction of electron transfer metabolites

1. Hydrogen peroxide reductase (thioredoxin), EC 1.11.1.16
   Hydrogen peroxide + Reduced thioredoxin → 2 H2O + Oxidized thioredoxin  (cytosol)
   Genes: WP_007185722.1 and WP_007187583.1
Subsystem: Cofactor and Prosthetic Group Metabolism

1. Tryptophan transaminase, EC 2.6.1.27
   2-Oxoglutarate + L-Tryptophan ⇌ L-Glutamate + Indolepyruvate  (cytosol)
   Genes: WP_007185337.1
Subsystem: Tryptophan metabolism

1. Urease, EC 3.5.1.5
   2 H+ + H2O + Urea → CO2 + 2 Ammonium  (cytosol)
   Genes: (WP_007183994.1 and WP_007183995.1 and WP_007183996.1) or (WP_007183993.1 and WP_007183994.1 and WP_007183995.1 and WP_007183996.1 and WP_007183998.1 and WP_007183999.1 and WP_007184000.1)
Subsystem: UREA CYCLE